Isopentenyl diphosphate biosynthesis via mevalonate pathway in Streptococcus viridans

Class: Isoprenoid biosynthesis. Proteins placed by automatic annotation (unreviewed entries).

Other members. Genes: mvaK (NCTC3166_01743, A0A3S4PYZ7), mvaK1 (NCTC3166_01741, A0A447Z6J6)
